Organism: Pseudomonas bijieensis. Proteins placed by automatic annotation (unreviewed entries).

Sub-pathway: dUMP from dCTP (dUTP route)
Step 1 of 2: dCTP deaminase (EC 3.5.4.13). Genes: dcd (GN234_12175, A0A6N1CBL5)
  dCTP + H2O + H(+) = dUTP + NH4(+) [RHEA:22680]
Step 2 of 2: dUTP diphosphatase (EC 3.6.1.23). Genes: dut (GN234_19080, A0A6N1CR26)
  dUTP + H2O = dUMP + diphosphate + H(+) [RHEA:10248]

Pathway: dUMP biosynthesis (pyrimidine metabolism) in Pseudomonas bijieensis.
